Gluconeogenesis in Schaalia turicensis ACS-279-V-Col4

Class: Carbohydrate biosynthesis. Proteins placed by automatic annotation (unreviewed entries).

Member: phosphoenolpyruvate carboxykinase (GTP) (EC 4.1.1.32). Genes: pckG (HMPREF9241_00838, K0YRZ5), pckG (HMPREF9241_00100, K0Z7Q2)
  oxaloacetate + GTP = phosphoenolpyruvate + GDP + CO2 [RHEA:10388]
Member: glucose-6-phosphate isomerase (EC 5.3.1.9). Genes: pgi (HMPREF9241_01221, K0YPJ0)
  alpha-D-glucose 6-phosphate = beta-D-fructose 6-phosphate [RHEA:11816]
Member: triose-phosphate isomerase (EC 5.3.1.1). Genes: tpiA (HMPREF9241_00847, K0YQW8)
  D-glyceraldehyde 3-phosphate = dihydroxyacetone phosphate [RHEA:18585]
